Organism: Mucilaginibacter gossypiicola. Proteins placed by automatic annotation (unreviewed entries).

Sub-pathway: 2-oxobutanoate from L-threonine
Step 1 of 1: threonine ammonia-lyase (EC 4.3.1.19). Genes: ilvA (SAMN05192574_106165, A0A1H8MZB7)
  L-threonine = 2-oxobutanoate + NH4(+) [RHEA:22108]

Sub-pathway: L-isoleucine from 2-oxobutanoate
Step 1 of 4: acetolactate synthase (EC 2.2.1.6). Genes: SAMN05192574_106176 (A0A1H8MZV9), SAMN05192574_106175 (A0A1H8N031)
  2 pyruvate + H(+) = (2S)-2-acetolactate + CO2 [RHEA:25249]
Step 3 of 4: dihydroxy-acid dehydratase (EC 4.2.1.9). Genes: ilvD (SAMN05192574_106177, A0A1H8N063)
  (2R)-2,3-dihydroxy-3-methylbutanoate = 3-methyl-2-oxobutanoate + H2O [RHEA:24809]
  (2R,3R)-2,3-dihydroxy-3-methylpentanoate = (S)-3-methyl-2-oxopentanoate + H2O [RHEA:27694]
Step 4 of 4: branched-chain-amino-acid transaminase (EC 2.6.1.42). Genes: SAMN05192574_108122 (A0A1H8PS19)
  L-isoleucine + 2-oxoglutarate = (S)-3-methyl-2-oxopentanoate + L-glutamate [RHEA:24801]
  L-leucine + 2-oxoglutarate = 4-methyl-2-oxopentanoate + L-glutamate [RHEA:18321]
  L-valine + 2-oxoglutarate = 3-methyl-2-oxobutanoate + L-glutamate [RHEA:24813]

Not placed at a step:
Other members. Genes: SAMN05192574_106174 (A0A1H8MZS2)

Pathway: L-isoleucine biosynthesis (amino-acid biosynthesis) in Mucilaginibacter gossypiicola.
